Phosphatidylglycerol biosynthesis in Paenibacillus naphthalenovorans

Class: Phospholipid metabolism. Proteins placed by automatic annotation (unreviewed entries).

Sub-pathway: phosphatidylglycerol from CDP-diacylglycerol
Step 1 of 2: CDP-diacylglycerol--glycerol-3-phosphate 1-phosphatidyltransferase (EC 2.7.8.5). Genes: IJ22_13330 (A0A0U2W2S9)
  a CDP-1,2-diacyl-sn-glycerol + sn-glycerol 3-phosphate = a 1,2-diacyl-sn-glycero-3-phospho-(1'-sn-glycero-3'-phosphate) + CMP + H(+) [RHEA:12593]

Not placed at a step:
Other members. Genes: IJ22_42080 (A0A0U2UE42)
